Sulfate assimilation in Ophiophagus hannah

Class: Sulfur metabolism. Proteins placed by automatic annotation (unreviewed entries).

Other members. Genes: PAPSS1 (L345_11464, V8NM71), PAPSS2 (L345_07927, V8NWF0)
